Organism: Dellaglioa algida DSM 15638. Proteins placed by automatic annotation (unreviewed entries).

Member: D-alanine--D-alanine ligase (EC 6.3.2.4). Genes: ddl (FC66_GL001292, A0A0R1HJG9), ddl (FC66_GL000765, A0A0R1HU69)
  2 D-alanine + ATP = D-alanyl-D-alanine + ADP + phosphate + H(+) [RHEA:11224]
Member: UDP-N-acetylmuramate dehydrogenase (EC 1.3.1.98). Genes: murB (FC66_GL000663, A0A0R1HS13)
  UDP-N-acetyl-alpha-D-muramate + NADP(+) = UDP-N-acetyl-3-O-(1-carboxyvinyl)-alpha-D-glucosamine + NADPH + H(+) [RHEA:12248]
Member: glutamate racemase (EC 5.1.1.3). Genes: murI (FC66_GL001529, A0A0R1HP45)
  L-glutamate = D-glutamate [RHEA:12813]
Member: UDP-N-acetylmuramoyl-L-alanine--D-glutamate ligase (EC 6.3.2.9). Genes: murD (FC66_GL000803, A0A0R1HIM3)
  UDP-N-acetyl-alpha-D-muramoyl-L-alanine + D-glutamate + ATP = UDP-N-acetyl-alpha-D-muramoyl-L-alanyl-D-glutamate + ADP + phosphate + H(+) [RHEA:16429]
Member: UDP-N-acetylglucosamine 1-carboxyvinyltransferase (EC 2.5.1.7). Genes: murA (FC66_GL001283, A0A0R1HHE0), murA (FC66_GL000737, A0A0R1HIR9)
  phosphoenolpyruvate + UDP-N-acetyl-alpha-D-glucosamine = UDP-N-acetyl-3-O-(1-carboxyvinyl)-alpha-D-glucosamine + phosphate [RHEA:18681]
Member: phospho-N-acetylmuramoyl-pentapeptide-transferase (EC 2.7.8.13). Genes: mraY (FC66_GL000802, A0A0R1HIY4)
  UDP-N-acetyl-alpha-D-muramoyl-L-alanyl-gamma-D-glutamyl-L-lysyl-D-alanyl-D-alanine + di-trans,octa-cis-undecaprenyl phosphate = Mur2Ac(oyl-L-Ala-gamma-D-Glu-L-Lys-D-Ala-D-Ala)-di-trans,octa-cis-undecaprenyl diphosphate + UMP [RHEA:21920]
Member: undecaprenyldiphospho-muramoylpentapeptide beta-N-acetylglucosaminyltransferase (EC 2.4.1.227). Genes: murG (FC66_GL000804, A0A0R1HI57)
  Mur2Ac(oyl-L-Ala-gamma-D-Glu-L-Lys-D-Ala-D-Ala)-di-trans,octa-cis-undecaprenyl diphosphate + UDP-N-acetyl-alpha-D-glucosamine = beta-D-GlcNAc-(1->4)-Mur2Ac(oyl-L-Ala-gamma-D-Glu-L-Lys-D-Ala-D-Ala)-di-trans,octa-cis-undecaprenyl diphosphate + UDP + H(+) [RHEA:23192]
Member: UDP-N-acetylmuramate--L-alanine ligase (EC 6.3.2.8). Genes: murC (FC66_GL000048, A0A0R1HLK8)
  UDP-N-acetyl-alpha-D-muramate + L-alanine + ATP = UDP-N-acetyl-alpha-D-muramoyl-L-alanine + ADP + phosphate + H(+) [RHEA:23372]
Member: UDP-N-acetylmuramoyl-L-alanyl-D-glutamate--2,6-diaminopimelate ligase (EC 6.3.2.13). Genes: murE (FC66_GL000801, A0A0R1HSS1)
  UDP-N-acetyl-alpha-D-muramoyl-L-alanyl-D-glutamate + meso-2,6-diaminopimelate + ATP = UDP-N-acetyl-alpha-D-muramoyl-L-alanyl-gamma-D-glutamyl-meso-2,6-diaminopimelate + ADP + phosphate + H(+) [RHEA:23676]
Member: UDP-N-acetylmuramoyl-tripeptide--D-alanyl-D-alanine ligase (EC 6.3.2.10). Genes: murF (FC66_GL001293, A0A0R1HR05)
  D-alanyl-D-alanine + UDP-N-acetyl-alpha-D-muramoyl-L-alanyl-gamma-D-glutamyl-meso-2,6-diaminopimelate + ATP = UDP-N-acetyl-alpha-D-muramoyl-L-alanyl-gamma-D-glutamyl-meso-2,6-diaminopimeloyl-D-alanyl-D-alanine + ADP + phosphate + H(+) [RHEA:28374]
  UDP-N-acetyl-alpha-D-muramoyl-L-alanyl-gamma-D-glutamyl-L-lysine + D-alanyl-D-alanine + ATP = UDP-N-acetyl-alpha-D-muramoyl-L-alanyl-gamma-D-glutamyl-L-lysyl-D-alanyl-D-alanine + ADP + phosphate + H(+) [RHEA:16085]
Member: lipid II isoglutaminyl synthase (glutamine-hydrolyzing) (EC 6.3.5.13); glutaminase (EC 3.5.1.2). Genes: gatD (FC66_GL000721, A0A0R1HIQ7)
  beta-D-GlcNAc-(1->4)-Mur2Ac(oyl-L-Ala-gamma-D-Glu-L-Lys-D-Ala-D-Ala)-di-trans,octa-cis-undecaprenyl diphosphate + L-glutamine + ATP + H2O = beta-D-GlcNAc-(1->4)-Mur2Ac(oyl-L-Ala-D-isoglutaminyl-L-Lys-D-Ala-D-Ala)-di-trans,octa-cis-undecaprenyl diphosphate + L-glutamate + ADP + phosphate + H(+) [RHEA:57928]
  L-glutamine + H2O = L-glutamate + NH4(+) [RHEA:15889]
Member: lipid II isoglutaminyl synthase (glutamine-hydrolyzing) (EC 6.3.5.13). Genes: murT (FC66_GL000722, A0A0R1HIE8)
  beta-D-GlcNAc-(1->4)-Mur2Ac(oyl-L-Ala-gamma-D-Glu-L-Lys-D-Ala-D-Ala)-di-trans,octa-cis-undecaprenyl diphosphate + L-glutamine + ATP + H2O = beta-D-GlcNAc-(1->4)-Mur2Ac(oyl-L-Ala-D-isoglutaminyl-L-Lys-D-Ala-D-Ala)-di-trans,octa-cis-undecaprenyl diphosphate + L-glutamate + ADP + phosphate + H(+) [RHEA:57928]
  beta-D-GlcNAc-(1->4)-Mur2Ac(oyl-L-Ala-gamma-D-O-P-Glu-L-Lys-D-Ala-D-Ala)-di-trans,octa-cis-undecaprenyl diphosphate + NH4(+) = beta-D-GlcNAc-(1->4)-Mur2Ac(oyl-L-Ala-D-isoglutaminyl-L-Lys-D-Ala-D-Ala)-di-trans,octa-cis-undecaprenyl diphosphate + phosphate + H(+) [RHEA:57932]
  beta-D-GlcNAc-(1->4)-Mur2Ac(oyl-L-Ala-gamma-D-Glu-L-Lys-D-Ala-D-Ala)-di-trans,octa-cis-undecaprenyl diphosphate + ATP = beta-D-GlcNAc-(1->4)-Mur2Ac(oyl-L-Ala-gamma-D-O-P-Glu-L-Lys-D-Ala-D-Ala)-di-trans,octa-cis-undecaprenyl diphosphate + ADP [RHEA:59488]
Other members. Genes: FC66_GL000685 (A0A0R1HJ67), FC66_GL001137 (A0A0R1HRD9)

Pathway: peptidoglycan biosynthesis (cell wall biogenesis) in Dellaglioa algida DSM 15638.
